# RNA biosynthesis > RNA polymerase II-dependent transcription > transcription co-activation > TFIId complex > component SPT3/TAF13

Organism: Aegilops tauschii
Source: MapMan bin assignment (PLAZA 5.0)

Genes assigned to this bin (1):
- AET5Gv20384300

Identifier: 15.3.4.2.8
Parent bin: RNA biosynthesis > RNA polymerase II-dependent transcription > transcription co-activation > TFIId complex
